Lipids in Thalassobius mediterraneus CECT 5383
Subsystem of EMBL GEMs Thalassobius mediterraneus CECT 5383, a genome-scale metabolic model of Thalassobius mediterraneus CECT 5383. It holds 6 reactions and 3 genes.
The model file names no subsystems; reactions are grouped by the subsystem or pathway that their identifiers have in BiGG, VMH, KEGG or MetaCyc, so a group may be only a fragment of its pathway.

1. Acetyl CoA C acyltransferase  decanoyl CoA, EC 2.3.1.16
   Acetyl-CoA + Decanoyl CoA ⇌ 3-Oxododecanoyl-CoA + CoA  (cytosol)

2. Acetyl CoA C acyltransferase  dodecanoyl CoA
   Acetyl-CoA + Dodecanoyl CoA n C120CoA ⇌ 3-Oxotetradecanoyl-CoA + CoA  (cytosol)

3. Acyl CoA dehydrogenase  2 methylbutnoyl CoA, EC 1.3.99.2
   O2 + 2 2-Methylbutanoyl-CoA → 2 H2O + 2 Trans-2-Methylbut-2-enoyl-CoA  (cytosol)
   Genes: WP_058319487.1

4. Acyl CoA dehydrogenase  decanoyl CoA, EC 1.1.1, 1.3.99.3
   NAD+ + Decanoyl CoA ⇌ Trans-Dec-2-enoyl-CoA + H+ + NADH  (cytosol)
   Genes: WP_058319487.1

5. Acyl CoA dehydrogenase  dodecanoyl CoA
   NAD+ + Dodecanoyl CoA n C120CoA ⇌ H+ + NADH + Trans Dodec 2 enoyl CoA  (cytosol)
   Genes: WP_058319487.1

6. B-ketoacyl synthetase (n-C14:0), EC 2.3.1.41
   Acetyl-CoA + 17 H+ + 6 Malonyl-CoA + 12 NADPH → 6 CO2 + 7 CoA + 5 H2O + 12 NADP+ + Tetradecanoate (n-C14:0)  (cytosol)
   Genes: WP_058317423.1 and WP_058317765.1